Citrate cycle (TCA cycle) - Pseudomonas bambusae
KEGG pathway pbab00020
Organism: Pseudomonas bambusae (Prokaryotes > Bacteria > other Gammaproteobacteria > Pseudomonas)
The steps and any description are KEGG's general ones. This genome's genes are matched to them by orthology.
Only part of this genome's gene assignments is listed here.
Class: Metabolism > Carbohydrate metabolism

Citrate cycle, second carbon oxidation, 2-oxoglutarate => oxaloacetate (module M00011, complete in this genome):
1. 2-Oxoglutarate + Enzyme N6-(lipoyl)lysine => [Dihydrolipoyllysine-residue succinyltransferase] S-succinyldihydrolipoyllysine. 2-Oxoglutarate + Thiamin diphosphate <=> 3-Carboxy-1-hydroxypropyl-ThPP + CO2 (R00621, EC 1.2.4.2). Catalysed by 2-oxoglutarate dehydrogenase E1 component: AAEO81_20485. Then: 3-Carboxy-1-hydroxypropyl-ThPP + Enzyme N6-(lipoyl)lysine <=> [Dihydrolipoyllysine-residue succinyltransferase] S-succinyldihydrolipoyllysine + Thiamin diphosphate (R03316, EC 1.2.4.2). Catalysed by 2-oxoglutarate dehydrogenase E1 component: AAEO81_20485. Alternatively: 2-Oxoglutarate + Enzyme N6-(lipoyl)lysine <=> [Dihydrolipoyllysine-residue succinyltransferase] S-succinyldihydrolipoyllysine + CO2 (R01700, EC 1.2.4.2). Catalysed by 2-oxoglutarate dehydrogenase E1 component: AAEO81_20485.
2. [Dihydrolipoyllysine-residue succinyltransferase] S-succinyldihydrolipoyllysine <=> Succinyl-CoA + Enzyme N6-(dihydrolipoyl)lysine. Succinyl-CoA + Enzyme N6-(dihydrolipoyl)lysine <=> CoA + [Dihydrolipoyllysine-residue succinyltransferase] S-succinyldihydrolipoyllysine (R02570, EC 2.3.1.61). Catalysed by 2-oxoglutarate dehydrogenase E2 component (dihydrolipoamide succinyltransferase): odhB (AAEO81_20480).
3. Enzyme N6-(dihydrolipoyl)lysine <=> Enzyme N6-(lipoyl)lysine. Enzyme N6-(dihydrolipoyl)lysine + NAD+ <=> Enzyme N6-(lipoyl)lysine + NADH + H+ (R07618, EC 1.8.1.4). Catalysed by dihydrolipoyl dehydrogenase: lpdA (AAEO81_00605), lpdA (AAEO81_20095), lpdA (AAEO81_20475).
4. Succinyl-CoA <=> Succinate. ATP + Succinate + CoA <=> ADP + Orthophosphate + Succinyl-CoA (R00405, EC 6.2.1.5). Catalysed by succinyl-CoA synthetase alpha subunit: sucD (AAEO81_20465); succinyl-CoA synthetase beta subunit: sucC (AAEO81_20470).
5. Succinate <=> Fumarate. Quinone + Succinate <=> Hydroquinone + Fumarate (R02164, EC 1.3.5.1). Catalysed by succinate dehydrogenase flavoprotein subunit: sdhA (AAEO81_20495); succinate dehydrogenase membrane anchor subunit: sdhD (AAEO81_20500).
6. Fumarate <=> (S)-Malate. (S)-Malate <=> Fumarate + H2O (R01082, EC 4.2.1.2). Catalysed by fumarate hydratase, class II: AAEO81_20040.
7. (S)-Malate => Oxaloacetate. Reaction R00342 or R00361.

Pyruvate oxidation, pyruvate => acetyl-CoA (module M00307, complete in this genome):
1. Pyruvate + Thiamin diphosphate => 2-(alpha-Hydroxyethyl)thiamine diphosphate. Pyruvate + Thiamin diphosphate <=> 2-(alpha-Hydroxyethyl)thiamine diphosphate + CO2 (R00014, EC 1.2.4.1). Catalysed by pyruvate dehydrogenase E1 component: mdeB (AAEO81_04830), aceE (AAEO81_28185).
2. 2-(alpha-Hydroxyethyl)thiamine diphosphate + Enzyme N6-(lipoyl)lysine <=> [Dihydrolipoyllysine-residue acetyltransferase] S-acetyldihydrolipoyllysine + Thiamin diphosphate (R03270, EC 1.2.4.1). Catalysed by pyruvate dehydrogenase E1 component: mdeB, aceE.
3. [Dihydrolipoyllysine-residue acetyltransferase] S-acetyldihydrolipoyllysine <=> Acetyl-CoA + Enzyme N6-(dihydrolipoyl)lysine. Acetyl-CoA + Enzyme N6-(dihydrolipoyl)lysine <=> CoA + [Dihydrolipoyllysine-residue acetyltransferase] S-acetyldihydrolipoyllysine (R02569, EC 2.3.1.12). Catalysed by pyruvate dehydrogenase E2 component (dihydrolipoyllysine-residue acetyltransferase): aceF (AAEO81_28190).
* Alternative to steps 1-3: Pyruvate => Acetyl-CoA. Pyruvate + CoA + NAD+ <=> Acetyl-CoA + CO2 + NADH + H+ (R00209, EC 1.2.1.104). Catalysed by pyruvate dehydrogenase E1 component: mdeB, aceE; dihydrolipoyl dehydrogenase: lpdA; pyruvate dehydrogenase E2 component (dihydrolipoyllysine-residue acetyltransferase): aceF.
4. Enzyme N6-(dihydrolipoyl)lysine <=> Enzyme N6-(lipoyl)lysine. Reaction R07618 (lpdA), as in step 3 of module M00011.

Citrate cycle, first carbon oxidation, oxaloacetate => 2-oxoglutarate (module M00010, complete in this genome):
1. Oxaloacetate + Acetyl-CoA <=> Citrate. Citrate + CoA <=> Acetyl-CoA + H2O + Oxaloacetate (R00351, EC 2.3.3.1, 2.3.3.5). Catalysed by citrate synthase: gltA (AAEO81_20510); 2-methylcitrate synthase: prpC (AAEO81_14415).
2. Citrate <=> Isocitrate. Citrate <=> cis-Aconitate + H2O (R01325, EC 4.2.1.3). Catalysed by aconitate hydratase 2 / 2-methylisocitrate dehydratase: acnB (AAEO81_23000); aconitate hydratase A / 2-methylisocitrate dehydratase: acnA (AAEO81_21050). Then: Isocitrate <=> cis-Aconitate + H2O (R01900, EC 4.2.1.3). Catalysed by aconitate hydratase 2 / 2-methylisocitrate dehydratase: acnB; aconitate hydratase A / 2-methylisocitrate dehydratase: acnA. Alternatively: Citrate <=> Isocitrate (R01324, EC 4.2.1.3). Catalysed by aconitate hydratase 2 / 2-methylisocitrate dehydratase: acnB; aconitate hydratase A / 2-methylisocitrate dehydratase: acnA.
3. Isocitrate => 2-Oxoglutarate. Reaction R01899 then R00268 or R00267 or R00709.

Further reactions:
* Pyruvate => Oxaloacetate. ATP + Pyruvate + HCO3- <=> ADP + Orthophosphate + Oxaloacetate (R00344, EC 6.4.1.1). Catalysed by pyruvate carboxylase subunit B: oadA (AAEO81_00440).

Modules complete in this genome:
* Citrate cycle, first carbon oxidation, oxaloacetate => 2-oxoglutarate (M00010)
* Citrate cycle, second carbon oxidation, 2-oxoglutarate => oxaloacetate (M00011)
* Gluconeogenesis, oxaloacetate => fructose-6P (M00003)
* Pyruvate oxidation, pyruvate => acetyl-CoA (M00307)
* Methylcitrate cycle (M00982)
